AGORA2 Collinsella aerofaciens ERR2230127: Glycine, serine, alanine, and threonine metabolism
Organism: Collinsella aerofaciens ERR2230127
10 reactions and 10 genes.

reaction | equation | compartment | EC | gene rule | PMID
ASPKi: aspartate kinase, irreversible | L-aspartate + ATP -> 4-Phospho-L-aspartate + ADP | cytosol | - | ERR2230127.contigs.RAST.CDS.1270 | -
ASAD: aspartate-semialdehyde dehydrogenase | L-Aspartate 4-semialdehyde + NADP+ + phosphate <-> 4-Phospho-L-aspartate + H+ + NADPH | cytosol | 1.2.1.11 | ERR2230127.contigs.RAST.CDS.1269 | -
HSDx: homoserine dehydrogenase (NADH) | L-homoserine + NAD+ <-> L-Aspartate 4-semialdehyde + H+ + NADH | cytosol | 1.1.1.3 | ERR2230127.contigs.RAST.CDS.231 | -
HSDy: homoserine dehydrogenase (NADPH) | L-homoserine + NADP+ <-> L-Aspartate 4-semialdehyde + H+ + NADPH | cytosol | 1.1.1.3 | ERR2230127.contigs.RAST.CDS.231 | -
HSK: homoserine kinase | ATP + L-homoserine -> ADP + H+ + O-phosphonato-L-homoserine(2-) | cytosol | 2.7.1.39 | ERR2230127.contigs.RAST.CDS.1272 | -
THRS: Threonine Synthase | H2O + O-phosphonato-L-homoserine(2-) -> phosphate + L-threonine | cytosol | 4.2.3.1 | ERR2230127.contigs.RAST.CDS.1271 | -
THRAr: Threonine Aldolase | L-threonine <-> Acetaldehyde + Glycine | cytosol | 4.1.2.5 | ERR2230127.contigs.RAST.CDS.1728 | -
PGCDr: 3-Phospho-D-glycerateNAD+ 2-oxidoreductase | 3-Phospho-D-glycerate + NAD+ <-> 3-phosphonatooxypyruvate(3-) + H+ + NADH | cytosol | 1.1.1.95 | ERR2230127.contigs.RAST.CDS.553 or ERR2230127.contigs.RAST.CDS.1255 | -
PSERT: Phosphoserine Transaminase | 3-phosphonatooxypyruvate(3-) + L-glutamate -> 2-Oxoglutarate + O-Phospho-L-serine | cytosol | 2.6.1.52 | ERR2230127.contigs.RAST.CDS.552 | -
PSP_L: Phosphoserine Phosphatase (L-Serine) | H2O + O-Phospho-L-serine -> phosphate + L-serine | cytosol | 3.1.3.3 | ERR2230127.contigs.RAST.CDS.801 | -